Regulon: L484_005270 targets
Species: Morus notabilis
Database: PlantRegMap
Method: promoter motif matches that lie in conserved elements or pass the FunTFBS conservation filter

Targets with a functional binding site (FunTFBS) (5):
L484_017828, L484_005504, hypothetical, L484_017725, L484_018215

Targets with a motif in a conserved element (43):
L484_001280, L484_002006, L484_002145, L484_003321, L484_003357, L484_003682, L484_004393, L484_004461, L484_004641, L484_005293, L484_008387, L484_008702, L484_008827, L484_008990, L484_010533, L484_010842, L484_011132, L484_011289, L484_011657, L484_011688, L484_014484, L484_015137, L484_015232, L484_015334, L484_015469,
L484_015549, L484_017621, L484_017651, L484_017801, L484_018247, L484_018850, L484_019073, L484_019209, L484_020403, L484_020767, L484_022593, L484_023390, L484_024140, L484_026809, L484_026897, L484_027123, L484_027430, L484_027780
